Pathway: Pantothenate and CoA biosynthesis - Jeotgalibaca dankookensis
KEGG pathway jda00770
Organism: Jeotgalibaca dankookensis (Prokaryotes > Bacteria > Bacilli > Jeotgalibaca)
Derived from the reference map by orthology, which does not show that the pathway is active here.
Class: Metabolism > Metabolism of cofactors and vitamins

Coenzyme A biosynthesis, pantothenate => CoA (module M00120, complete in this genome)
1) Pantothenate => D-4'-Phosphopantothenate. ATP + Pantothenate <=> ADP + D-4'-Phosphopantothenate (R03018, EC 2.7.1.33). Catalysed by type I pantothenate kinase: coaA (BW727_101261).
2) D-4'-Phosphopantothenate => (R)-4'-Phosphopantothenoyl-L-cysteine. CTP + D-4'-Phosphopantothenate + L-Cysteine <=> CMP + Diphosphate + (R)-4'-Phosphopantothenoyl-L-cysteine (R04231, EC 6.3.2.5). Catalysed by phosphopantothenoylcysteine decarboxylase / phosphopantothenate---cysteine ligase: coaBC (BW727_100817).
3) (R)-4'-Phosphopantothenoyl-L-cysteine => Pantetheine 4'-phosphate. (R)-4'-Phosphopantothenoyl-L-cysteine <=> Pantetheine 4'-phosphate + CO2 (R03269, EC 4.1.1.36). Catalysed by phosphopantothenoylcysteine decarboxylase / phosphopantothenate---cysteine ligase: coaBC.
4) Pantetheine 4'-phosphate <=> Dephospho-CoA. ATP + Pantetheine 4'-phosphate <=> Diphosphate + Dephospho-CoA (R03035, EC 2.7.7.3). Catalysed by pantetheine-phosphate adenylyltransferase: coaD (BW727_100519).
5) Dephospho-CoA => CoA. ATP + Dephospho-CoA <=> ADP + CoA (R00130, EC 2.7.1.24). Catalysed by dephospho-CoA kinase: coaE (BW727_100343).

Further reactions
- 2-Dehydropantoate <=> (R)-Pantoate. (R)-Pantoate + NADP+ <=> 2-Dehydropantoate + NADPH + H+ (R02472, EC 1.1.1.169). Catalysed by 2-dehydropantoate 2-reductase: panE (BW727_101615).
- 3-Aminopropanal => beta-Alanine. 3-Aminopropanal + NAD+ + H2O <=> beta-Alanine + NADH + H+ (R00904, EC 1.2.1.3). Catalysed by aldehyde dehydrogenase (NAD+): mdlD (BW727_101600).
- CoA + Apo-[acyl-carrier protein] => Acyl-carrier protein + Adenosine 3',5'-bisphosphate. CoA + Apo-[acyl-carrier protein] <=> Adenosine 3',5'-bisphosphate + Acyl-carrier protein (R01625, EC 2.7.8.7). Catalysed by holo-[acyl-carrier protein] synthase: acpS (BW727_101681).
- Pantetheine => Pantetheine 4'-phosphate. ATP + Pantetheine <=> ADP + Pantetheine 4'-phosphate (R02971, EC 2.7.1.33). Catalysed by type I pantothenate kinase: coaA.
- N-((R)-Pantothenoyl)-L-cysteine => (R)-4'-Phosphopantothenoyl-L-cysteine. ATP + N-((R)-Pantothenoyl)-L-cysteine <=> ADP + (R)-4'-Phosphopantothenoyl-L-cysteine (R04391, EC 2.7.1.33). Catalysed by type I pantothenate kinase: coaA.

Modules complete in this genome
- Coenzyme A biosynthesis, pantothenate => CoA (M00120)
